A KEGG organism pathway
Organism: Bergeyella porcorum (Prokaryotes > Bacteria > Bacteroidota > Bergeyella)
The steps and any description are KEGG's general ones. This genome's genes are matched to them by orthology.

## Reactions
- beta-Alanine => Pantothenate. ATP + (R)-Pantoate + beta-Alanine <=> AMP + Diphosphate + Pantothenate (R02473, EC 6.3.2.1). Catalysed by pantoate--beta-alanine ligase: panC (BPO_0835).
- L-Aspartate => beta-Alanine. L-Aspartate <=> beta-Alanine + CO2 (R00489, EC 4.1.1.11). Catalysed by aspartate 1-decarboxylase: panD (BPO_2223).

Name of this pathway: beta-Alanine metabolism - Bergeyella porcorum
KEGG pathway bpor00410
Class: Metabolism > Metabolism of other amino acids
